AGORA2 Streptococcus dysgalactiae subsp equisimilis SK1250, a genome-scale metabolic model of Streptococcus dysgalactiae subsp equisimilis SK1250: subsystems with one or two reactions

- 2-Hydroxymuconate ⇌ 4-Oxalocrotonate in the cytosol. 4-oxalocrotonate tautomerase (EC 5.3.2.6), encoded by HMPREF9963_RS05870 or WP_003053309.1.
Subsystem: Benzoate degradation

- (Hydroxymethylphenyl)succinyl-CoA + Nicotinamide adenine dinucleotide ⇌ Benzoylsuccinyl-CoA + proton + Nicotinamide adenine dinucleotide - reduced in the cytosol. (3S)-3-Hydroxyacyl-CoA:NAD+ oxidoreductase, encoded by HMPREF9963_RS09190.
- 4-Methylmuconolactone ⇌ 3-Methylmuconolactone in the cytosol. 4-Carboxymethyl-4-methylbut-2-en-1,4-olide methylmutase, encoded by WP_003062588.1.
Subsystem: Toluene degradation

- 3-hydroxypropanoyl-CoA(4-) ⇌ Water + acryloyl-CoA(4-) in the cytosol. 3-Hydroxypropionyl-CoA hydro-lyase, encoded by WP_003060955.1 or WP_003060446.1 or HMPREF9963_RS09190.
Subsystem: Carbon fixation pathways in prokaryotes

- 4-nitrophenyl phosphate(2-) + Water → proton + hydrogenphosphate + 4-Hydroxynitrobenzene, p-Nitrophenol in the cytosol. 4-Nitrophenyl phosphate phosphohydrolase (EC 3.1.3.1, 3.1.3.2, 3.1.3.41), encoded by WP_003062386.1.
- Benzaldehyde cyanohydrin ⇌ Benzaldehyde + hydrogen cyanide in the cytosol. Mandelonitrile benzaldehyde-lyase, encoded by WP_003056561.1.
Subsystem: Aminobenzoate degradation

- Acetyl-CoA + cortisol ⇌ Coenzyme A + Hydrocortisone acetate in the cytosol. Acetyl-CoA:cortisol O-acetyltransferase, encoded by cysE.
- 25(S)-trihydroxycoprostanoyl-CoA + Nicotinamide adenine dinucleotide ⇌ 3a,7a-Dihydroxy-5b-24-oxocholestanoyl-CoA + proton + Nicotinamide adenine dinucleotide - reduced in the cytosol. 3alpha,7alpha,24-trihydroxy-5beta-cholestanoyl-CoA oxidoreductase (NAD), encoded by HMPREF9963_RS09190.
Subsystem: Steroid metabolism

- N2-Acetyl-L-aminoadipyl-delta-phosphate + Nicotinamide adenine dinucleotide phosphate - reduced → N2-Acetyl-L-aminoadipate semialdehyde + Nicotinamide adenine dinucleotide phosphate + hydrogenphosphate in the cytosol. Lysine biosynthesis AAA pathway 2/AcetylCoA to Lysine, encoded by WP_003062217.1 or HMPREF9963_RS06525.
- Water + Lysopine + Nicotinamide adenine dinucleotide phosphate ⇌ proton + L-lysine + Nicotinamide adenine dinucleotide phosphate - reduced + Pyruvate in the cytosol. N2-(D-1-carboxylethyl)-L-lysine:NADP+ oxidoreductase (L-lysine-forming), encoded by HMPREF9963_RS02065 or WP_003062422.1.
Subsystem: Lysine metabolism

- (R)-Acetoin + Coenzyme A + Nicotinamide adenine dinucleotide ⇌ Acetaldehyde + Acetyl-CoA + proton + Nicotinamide adenine dinucleotide - reduced in the cytosol. acetoin dehydrogenase complex (EC 2.3.1.190), encoded by HMPREF9963_RS07285 and HMPREF9963_RS07295 and HMPREF9963_RS07300 and HMPREF9963_RS07305.
- Acetoacetate + Butanoyl-CoA ⇌ Acetoacetyl-CoA + Butyrate in the cytosol. butyrate---acetoacetate CoA-transferase (EC 2.8.3.9), encoded by HMPREF9963_RS09375 or HMPREF9963_RS09380.
Subsystem: Butanoate metabolism

- Holocarboxylase (biotin covalent bound to Lys residue of apoC) + ATP + Bicarbonate → ADP + Carboxybiotin-carboxyl-carrier protein + proton + hydrogenphosphate in the cytosol. biotin-carboxyl-carrier-protein:carbon-dioxide ligase (ADP-forming), encoded by (unknown gene and HMPREF9963_RS08220 and HMPREF9963_RS09875 and HMPREF9963_RS09865) or WP_003062577.1.
- S-Adenosyl-L-methionine + Dethiobiotin + Sulfur → Biotin + 5-Deoxyadenosine + proton + L-methionine in the cytosol. Biotin synthase (EC 2.8.1.6), encoded by 1005706.3.611.peg.
Subsystem: Biotin metabolism

- Biuret + Water ⇌ Allophanate + Ammonium in the cytosol. biuret amidohydrolase, encoded by WP_003062330.1 or def or HMPREF9963_RS05450 or HMPREF9963_RS02630.
- Biuret + Water + proton ⇌ Carbon dioxide + Ammonium + Urea in the cytosol. Biuret amidohydrolase, encoded by def or WP_003062330.1 or HMPREF9963_RS02630 or HMPREF9963_RS05450.
Subsystem: Atrazine degradation

- (3S)-Citryl-CoA ⇌ Acetyl-CoA + proton + Oxaloacetate in the cytosol. (3S)-citryl-CoA oxaloacetate-lyase (acetyl-CoA-forming), encoded by HMPREF9963_RS02450 or WP_003060766.1.
- 2-Oxobutanoate + Carbon dioxide ⇌ proton + Methyloxaloacetate in the cytosol. methyloxaloacetate carboxy-lyase (2-oxobutanoate-forming), encoded by HMPREF9963_RS05480 or WP_003062424.1.
Subsystem: C5-branched dibasic acid metabolism

- Citrate → Acetate + Oxaloacetate in the cytosol. Citrate Lyase (EC 4.1.3.6), encoded by HMPREF9963_RS06330 or HMPREF9963_RS06325 or HMPREF9963_RS06335.
- ITP(3-) + Oxaloacetate → Carbon dioxide + IDP(3-) + Phosphoenolpyruvate in the cytosol. ITP oxaloacetate carboxy lyase adding ITP phosphoenolpyruvate forming, irreversible, encoded by WP_037590024.1 or HMPREF9963_RS06610.
Subsystem: Citric acid cycle

- Coproporphyrinogen III + 2 proton + O2 → 2 Carbon dioxide + 2 Water + Protoporphyrinogen IX in the cytosol. Coproporphyrinogen Oxidase (O2 Required) (EC 1.3.3.3), encoded by HMPREF9963_RS07235.
Subsystem: Heme synthesis

- ATP + L-glutamate + tRNA (Glu) → AMP + L-Glutamyl-tRNA(Glu) + Diphosphate in the cytosol. Glutamyl-tRNA synthetase (EC 6.1.1.17), encoded by HMPREF9963_RS00460.
Subsystem: tRNA Charging

- gibberellin A1(1-) + Water → GA2 + D-Galactose in the cytosol. Beta-Galactosidase (EC 3.2.1.23), encoded by WP_003059432.1 or HMPREF9963_RS09085 or WP_003059698.1.
Subsystem: Glycosphingolipid metabolism

- 5(S)-HPETE(1-) + 2 Reduced glutathione → 5(S)-HETE + Oxidized glutathione + Water in the cytosol. Glutathione Peroxidase (EC 1.11.1.9), encoded by WP_003054718.1.
Subsystem: Arachidonic acid metabolism

- Water + Isochorismate → 2,3-Dihydro-2,3-dihydroxybenzoate + Pyruvate in the cytosol. isochorismatase (EC 3.3.2.1), encoded by WP_003060357.1 or WP_003053865.1 or HMPREF9963_RS03175.
Subsystem: Biosynthesis of siderophore group nonribosomal peptides

- CTP + 3-Deoxy-D-manno-2-octulosonate → CMP-3-deoxy-D-manno-octulosonate + Diphosphate in the cytosol. 3-deoxy-manno-octulosonate cytidylyltransferase (EC 2.7.7.38), encoded by WP_003057886.1 or HMPREF9963_RS02595.
- dTDP-4-dehydro-6-deoxy-L-mannose(2-) + proton + Nicotinamide adenine dinucleotide phosphate - reduced ⇌ dTDP-L-rhamnose + Nicotinamide adenine dinucleotide phosphate in the cytosol. dTDP-4-dehydrorhamnose reductase, reversible (EC 1.1.1.133), encoded by HMPREF9963_RS05095 or HMPREF9963_RS05095.
Subsystem: Lipopolysaccharide biosynthesis

- Protein serine ⇌ [Protein]-D-serine in the cytosol. [Protein]-L-serine epimerase, encoded by HMPREF9963_RS03385 or racE.
- ATP + Protein histidine → ADP + proton + Protein N-pros-phosphohistidine in the cytosol. ATP:protein-L-histidine N(pi)-phosphotransferase, encoded by WP_003058485.1 or HMPREF9963_RS02045.
Subsystem: Histone phosphorylation

- cis-2-Methyl-5-isopropylhexa-2,5-dienal + Water + Nicotinamide adenine dinucleotide ⇌ cis-2-Methyl-5-isopropylhexa-2,5-dienoic acid + 2 proton + Nicotinamide adenine dinucleotide - reduced in the cytosol. cis-2-Methyl-5-isopropylhexa-2,5-dienal dehydrogenase, encoded by HMPREF9963_RS06525 or WP_003062217.1.
- Water + Nicotinamide adenine dinucleotide + trans-2-Methyl-5-isopropylhexa-2,5-dienal ⇌ 2 proton + Nicotinamide adenine dinucleotide - reduced + trans-2-Methyl-5-isopropylhexa-2,5-dienoic acid in the cytosol. trans-2-Methyl-5-isopropylhexa-2,5-dienal dehydrogenase, encoded by WP_003062217.1 or HMPREF9963_RS06525.
Subsystem: Limonene and pinene degradation

- Water + N-Methyl-2-oxoglutaramate ⇌ 2-Oxoglutarate + methylammonium in the cytosol. N-Methyl-2-oxoglutaramate methylamidohydrolase, encoded by I6H74_RS00550 or WP_003060129.1 or WP_003061613.1 or WP_003062289.1.
Subsystem: Primary amine metabolism

- proton + Oxaloacetate → Carbon dioxide + Pyruvate in the cytosol. Oxaloacetate Decarboxylase (EC 1.1.1.38, 1.1.1.40, 4.1.1.-, 4.1.1.3), encoded by (HMPREF9963_RS06395 or HMPREF9963_RS06315) or (HMPREF9963_RS06385 or HMPREF9963_RS06350) or (HMPREF9963_RS06380 or HMPREF9963_RS06345) or (WP_003062424.1 or HMPREF9963_RS05480).
- ATP + D-glycerate → 3-Phospho-D-glycerate + ADP + proton in the cytosol. ATP:(R)-Glycerate 3-Phosphotransferase Ec:2.7.1.31, encoded by HMPREF9963_RS02410 or HMPREF9963_RS06510.
Subsystem: Unassigned

- (Z)-Phenylacetaldehyde oxime ⇌ Benzyl cyanide + Water in the cytosol. (Z)-phenylacetaldehyde-oxime hydro-lyase, encoded by HMPREF9963_RS10115 or WP_003060958.1.
Subsystem: Cyanoamino acid metabolism

- Water + Diphosphate → proton + 2 hydrogenphosphate in the cytosol. Inorganic Diphosphatase (EC 3.6.1.1), encoded by HMPREF9963_RS03465 or I6H74_RS10305.
Subsystem: Oxidative phosphorylation

- ATP + Lipoate ⇌ lipoyl-AMP(1-) + Diphosphate in the cytosol. RE1944 (EC 2.3.1.65), encoded by HMPREF9963_RS07270.
Subsystem: Lipoate metabolism

- Water + Se-Adenosylselenohomocysteine → Adenosine + Selenohomocysteine in the cytosol. Se-Adenosylselenohomocysteine Hydrolase (EC 3.3.1.1), encoded by HMPREF9963_RS03175 or WP_003060357.1 or WP_003053865.1.
Subsystem: Selenoamino acid metabolism

- 2 proton + 2 superoxide → Hydrogen peroxide + O2 in the cytosol. Superoxide Dismutase (EC 1.15.1.1), encoded by HMPREF9963_RS08405 or sodA.
- Hydrogen peroxide + Reduced thioredoxin → 2 Water + Oxidized thioredoxin in the cytosol. hydrogen peroxide reductase (thioredoxin) (EC 1.11.1.7), encoded by HMPREF9963_RS10220.
Subsystem: ROS detoxification

- Water + Hypotaurine + Nicotinamide adenine dinucleotide ⇌ proton + Nicotinamide adenine dinucleotide - reduced + Taurine in the cytosol. Hypotaurine:NAD+ Oxidoreductase, encoded by WP_003061131.1.
- L-arginine + Taurine ⇌ Ornithine + Taurocyamine in the cytosol. L-arginine:taurine amidinotransferase, encoded by HMPREF9963_RS09530 or HMPREF9963_RS02665 or fsa or HMPREF9963_RS02255 or WP_003061653.1.
Subsystem: Taurine and hypotaurine metabolism

- N-[(R)-pantothenoyl]-L-cysteinate + ATP ⇌ N-((R)-4-Phosphopantothenoyl)-L-cysteine + ADP + proton in the cytosol. ATP:Pantothenate 4-Phosphotransferase (EC 2.7.1.33), encoded by HMPREF9963_RS06665.
Subsystem: CoA catabolism

- Nicotinamide adenine dinucleotide + 5beta-cholestane-3alpha,7alpha,26-triol ⇌ proton + Nicotinamide adenine dinucleotide - reduced + 3alpha,7alpha-dihydroxy-5beta-cholestan-26-al in the cytosol. Alcohol Dehydrogenase Bile Acid Biosynthesis, encoded by HMPREF9963_RS01665 or HMPREF9963_RS01670.
Subsystem: Bile acid synthesis